Pathway: Tryptophan metabolism - Candidatus Annandia adelgestsuga
KEGG pathway aade00380
Organism: Candidatus Annandia adelgestsuga (Prokaryotes > Bacteria > Enterobacteria > Annandia)
Derived from the reference map by orthology, which does not show that the pathway is active here.
Only part of this genome's gene assignments is listed here.
Class: Metabolism > Amino acid metabolism

Reactions
  2-Oxoadipate => Glutaryl-CoA. 2-Oxoadipate + CoA + NAD+ <=> Glutaryl-CoA + CO2 + NADH + H+ (R01933, EC 1.2.1.-). Catalysed by dihydrolipoyl dehydrogenase: lpdA (C3B56_00053).
